Phytohormone action > signalling peptides > NCRP (non-cysteine-rich-peptide) category > IMA/FEP-peptide activity
Panicum hallii, MapMan bin assignment (PLAZA 5.0)

Identifier: 11.10.1.11
Parent bin: Phytohormone action > signalling peptides > NCRP (non-cysteine-rich-peptide) category
Child terms with annotated genes: Phytohormone action > signalling peptides > NCRP (non-cysteine-rich-peptide) category > IMA/FEP-peptide activity > IMA/FEP precursor polypeptide (1)

Phytohormone action > signalling peptides > NCRP (non-cysteine-rich-peptide) category > IMA/FEP-peptide activity > IMA/FEP precursor polypeptide (1):
- Pahal.5G226700
